# Coenzyme metabolism > phylloquinone biosynthesis > 1,4-dihydroxy-2-naphthoyl-CoA synthase (MenB/DHNS)

Organism: Saccharum spontaneum
Source: MapMan bin assignment (PLAZA 5.0)

Genes assigned to this bin (4):
- Sspon.03G0031980-1B
- Sspon.03G0031980-2C
- Sspon.03G0031980-3D
- Sspon.04G0018200-2B

Identifier: 7.14.5
Parent bin: Coenzyme metabolism > phylloquinone biosynthesis
